Transfer of LPS from LBP carrier to CD14

Organism: Mus musculus
Source: Reactome R-MMU-166020

Inferred computationally, by protein orthology, from the curated human pathway; names of forms and residue numbers follow that pathway's proteins.

Parent pathway: Toll Like Receptor 4 (TLR4) Cascade

PMID: 9665271

Steps (the source gives no order):

Step 1. Secreted CD14 binds LPS
Inputs: CD14(20-345) + LBP:bacterial LPS
Outputs: LBP + LPS:secreted CD14
Compartment: extracellular region
Where:
  LBP:bacterial LPS = complex of LBP, LPS
  LPS = lipopolysaccharide
  LPS:secreted CD14 = complex of LPS, CD14(20-345)
PMID: 9665271
Follows, from another pathway: Association of LBP with LPS (in Toll Like Receptor 4 (TLR4) Cascade)
Leads on, in another pathway, to: CD14:LPS binds CR3 (in Toll Like Receptor 4 (TLR4) Cascade); Transfer of LPS onto TLR4 (in Toll Like Receptor 4 (TLR4) Cascade)

Step 2. GPI-bound CD14 binds LPS
Inputs: GPIN-CD14(20-345) [plasma membrane] + LBP:bacterial LPS [extracellular region]
Outputs: LBP [extracellular region] + LPS:GPI-anchored CD14 [plasma membrane]
Where:
  GPIN-CD14(20-345): with N-asparaginyl-glycosylphosphatidylinositolethanolamine at 345
  LPS:GPI-anchored CD14 = complex of LPS, GPIN-CD14(20-345)
PMID: 9665271
Follows, from another pathway: Association of LBP with LPS (in Toll Like Receptor 4 (TLR4) Cascade)
Leads on, in another pathway, to: CD14:LPS binds CR3 (in Toll Like Receptor 4 (TLR4) Cascade); Transfer of LPS onto TLR4 (in Toll Like Receptor 4 (TLR4) Cascade)

Participating genes (2): Cd14, Lbp